PGSC0003DMG400007110 targets
Solanum tuberosum, PlantRegMap

Method: promoter scan with the factor's binding motif, no further support

Genes with the motif in their promoter (159):
PGSC0003DMG400012305, PGSC0003DMG400013290, PGSC0003DMG400046326, PGSC0003DMG400006149, PGSC0003DMG400046791, PGSC0003DMG400008453, PGSC0003DMG400029384, PGSC0003DMG400039466, NR3, PGSC0003DMG400039546, PGSC0003DMG400015206, PGSC0003DMG400045867, PGSC0003DMG400000098, PGSC0003DMG400046358, PGSC0003DMG400017651, PGSC0003DMG400041328, PGSC0003DMG400029149, PGSC0003DMG400029777, PGSC0003DMG400037408, PGSC0003DMG400034652, PGSC0003DMG400020209, PGSC0003DMG401029578, PGSC0003DMG400016834, PGSC0003DMG400035504, PGSC0003DMG400044705,
PGSC0003DMG401011155, PGSC0003DMG400046141, PGSC0003DMG400018738, PGSC0003DMG400003569, PGSC0003DMG400023437, PGSC0003DMG401011556, PGSC0003DMG401030822, PGSC0003DMG400005767, PGSC0003DMG400036245, PGSC0003DMG400016952, PGSC0003DMG402021901, PGSC0003DMG400030020, PGSC0003DMG402015471, PGSC0003DMG400004138, PGSC0003DMG400006643, PGSC0003DMG400023748, PGSC0003DMG400041687, PGSC0003DMG400018129, PGSC0003DMG400012844, PGSC0003DMG400032542, PGSC0003DMG400020167, PGSC0003DMG400046226, PGSC0003DMG400035733, PGSC0003DMG400028364, PGSC0003DMG400010178,
PGSC0003DMG400023869, PGSC0003DMG400006990, PGSC0003DMG400030902, PGSC0003DMG400028533, PGSC0003DMG400012428, PGSC0003DMG400028288, PGSC0003DMG400043761, PGSC0003DMG400016915, PGSC0003DMG400014712, PGSC0003DMG402022175, PGSC0003DMG400017411, PGSC0003DMG400004996, PGSC0003DMG400046271, PGSC0003DMG400000335, PGSC0003DMG400044202, PGSC0003DMG400006623, PGSC0003DMG400047246, PGSC0003DMG400023729, PGSC0003DMG400036868, PGSC0003DMG400012497, PGSC0003DMG400035112, PGSC0003DMG400044845, PGSC0003DMG400032521, PGSC0003DMG400046083, PGSC0003DMG400007275,
PGSC0003DMG400005846, PGSC0003DMG400043350, PGSC0003DMG400017455, PGSC0003DMG401009896, PGSC0003DMG402016414, PGSC0003DMG400005539, PGSC0003DMG400034920, PGSC0003DMG400012024, PGSC0003DMG400044784, PGSC0003DMG400028479, PGSC0003DMG400041542, PGSC0003DMG400002547, PGSC0003DMG400041000, PGSC0003DMG400029649, PGSC0003DMG400005934, PGSC0003DMG400043460, PGSC0003DMG400034455, PGSC0003DMG400018092, PGSC0003DMG400036266, PGSC0003DMG400028063, PGSC0003DMG400027576, PGSC0003DMG400002117, PGSC0003DMG400021387, PGSC0003DMG400025262, PGSC0003DMG400008251,
PGSC0003DMG400046892, PGSC0003DMG400014888, PGSC0003DMG400015413, PGSC0003DMG400022380, PGSC0003DMG400046668, PGSC0003DMG400037270, PGSC0003DMG400014193, PGSC0003DMG400028951, PGSC0003DMG400039909, PGSC0003DMG400034490, PGSC0003DMG400038990, PGSC0003DMG400037577, PGSC0003DMG400031071, PGSC0003DMG400042264, PGSC0003DMG400029094, PGSC0003DMG400014061, PGSC0003DMG400001863, PGSC0003DMG402006827, PGSC0003DMG400038765, PGSC0003DMG400047083, PGSC0003DMG401013303, PGSC0003DMG401026234, PGSC0003DMG400019412, PGSC0003DMG400009892, PGSC0003DMG400011494,
PGSC0003DMG400022298, PGSC0003DMG400024750, PGSC0003DMG400044924, PGSC0003DMG400042269, PGSC0003DMG400022099, PGSC0003DMG400007026, PGSC0003DMG400040393, PGSC0003DMG400029176, PGSC0003DMG400001715, PGSC0003DMG400038211, PGSC0003DMG400004376, PGSC0003DMG403024074, PGSC0003DMG400016634, PGSC0003DMG400007349, PGSC0003DMG400034396, PGSC0003DMG400026690, PGSC0003DMG401031196, PGSC0003DMG400005762, PGSC0003DMG400040841, PGSC0003DMG402023866, PGSC0003DMG400045506, PGSC0003DMG400019405, PGSC0003DMG400040240, PGSC0003DMG400027021, PGSC0003DMG400028642,
PGSC0003DMG400044756, PGSC0003DMG400041836, PGSC0003DMG400013110, PGSC0003DMG400039830, PGSC0003DMG400034331, PGSC0003DMG400036024, PGSC0003DMG402018896, PGSC0003DMG400016532, PGSC0003DMG400046640
